Organism: Corallococcus interemptor. Proteins placed by automatic annotation (unreviewed entries).

Member: preQ1 synthase (EC 1.7.1.13). Genes: queF (D7X96_13135, A0A3A8QQD7)
  7-aminomethyl-7-carbaguanine + 2 NADP(+) = 7-cyano-7-carbaguanine + 2 NADPH + 3 H(+) [RHEA:13409]
Member: tRNA-guanosine(34) preQ1 transglycosylase (EC 2.4.2.29). Genes: tgt (D7X96_33670, A0A3A8PWL3), tgt (D7X96_21300, A0A3A8QDC1)
  7-aminomethyl-7-carbaguanine + guanosine(34) in tRNA = 7-aminomethyl-7-carbaguanosine(34) in tRNA + guanine [RHEA:24104]
Member: S-adenosylmethionine:tRNA ribosyltransferase-isomerase (EC 2.4.99.17). Genes: queA (D7X96_33665, A0A3A8PV89)
  7-aminomethyl-7-carbaguanosine(34) in tRNA + S-adenosyl-L-methionine = epoxyqueuosine(34) in tRNA + adenine + L-methionine + 2 H(+) [RHEA:32155]

Pathway: tRNA-queuosine biosynthesis (trna modification) in Corallococcus interemptor.
